Organism: Dictyostelium discoideum

Inferred computationally, by protein orthology, from the curated human pathway; names of forms and residue numbers follow that pathway's proteins.

Steps in order:

Reaction 1: Phosphorylated STAT1, STAT3 form dimers
Reaction: 3 p-Y701-STAT1, p-Y705-STAT3 -> p-Y701-STAT1 dimer,p-Y705-STAT3 dimer,p-Y701-STAT1:p-Y705-STAT3
Takes place in: cytosol
Where:
  p-Y701-STAT1, p-Y705-STAT3 = any of Homologues of p-Y705-STAT3, Homologues of p-Y701-STAT1-1
  Homologues of p-Y705-STAT3 = any of phospho-dstA(1-770) {O4'-phospho-L-tyrosine at 705}, p-Y705-STAT3 (DDB_G0293846)(1-770), phospho-dstC(1-770) {O4'-phospho-L-tyrosine at 705}, p-Y705-STAT3 (DDB_G0290073)(1-770), p-Y705-STAT3 (DDB_G0279767)(1-770), phospho-dstB(1-770) {O4'-phospho-L-tyrosine at 705}, phospho-dstD(1-770) {O4'-phospho-L-tyrosine at 705}
  p-Y705-STAT3 (DDB_G0293846)(1-770): with O4'-phospho-L-tyrosine at 705
  p-Y705-STAT3 (DDB_G0290073)(1-770): with O4'-phospho-L-tyrosine at 705
  p-Y705-STAT3 (DDB_G0279767)(1-770): with O4'-phospho-L-tyrosine at 705
  Homologues of p-Y701-STAT1-1 = any of phospho-dstA(1-750) {O4'-phospho-L-tyrosine at 701}, p-Y701-STAT1-1 (DDB_G0293846), phospho-dstC(1-750) {O4'-phospho-L-tyrosine at 701}, p-Y701-STAT1-1 (DDB_G0290073), p-Y701-STAT1-1 (DDB_G0279767), phospho-dstB(1-750) {O4'-phospho-L-tyrosine at 701}, phospho-dstD(1-750) {O4'-phospho-L-tyrosine at 701}
  p-Y701-STAT1-1 (DDB_G0293846): with O4'-phospho-L-tyrosine at 701
  p-Y701-STAT1-1 (DDB_G0290073): with O4'-phospho-L-tyrosine at 701
  p-Y701-STAT1-1 (DDB_G0279767): with O4'-phospho-L-tyrosine at 701
  p-Y701-STAT1 dimer,p-Y705-STAT3 dimer,p-Y701-STAT1:p-Y705-STAT3 = any of p-Y705-STAT3 dimer, p-Y701-STAT1: p-Y-705-STAT3, p-Y701-STAT1-1 dimer
  p-Y705-STAT3 dimer = complex of 2 Homologues of p-Y705-STAT3
  p-Y701-STAT1: p-Y-705-STAT3 = complex of Homologues of p-Y705-STAT3, Homologues of p-Y701-STAT1-1
  p-Y701-STAT1-1 dimer = complex of 2 Homologues of p-Y701-STAT1-1
Evidence (PubMed): 8140422, 16868551, 9630226
Leads to: step 2

Reaction 2: STAT1 and STAT3 dimers translocate to the nucleus
Reaction: p-Y701-STAT1 dimer,p-Y705-STAT3 dimer,p-Y701-STAT1:p-Y705-STAT3 [cytosol] -> STAT1/3 homo and heterodimers [nucleoplasm]
Where:
  STAT1/3 homo and heterodimers = any of p-Y701-STAT1 dimer, p-Y701-STAT1:p-Y705-STAT3, p-Y705-STAT3 dimer
  p-Y701-STAT1 dimer = complex of 2 Homologues of p-Y701-STAT1
  Homologues of p-Y701-STAT1 = any of phospho-dstA(1-750) {O4'-phospho-L-tyrosine at 701}, p-Y701-STAT1 (DDB_G0293846)(1-750), phospho-dstC(1-750) {O4'-phospho-L-tyrosine at 701}, p-Y701-STAT1 (DDB_G0290073)(1-750), p-Y701-STAT1 (DDB_G0279767)(1-750), phospho-dstB(1-750) {O4'-phospho-L-tyrosine at 701}, phospho-dstD(1-750) {O4'-phospho-L-tyrosine at 701}
  p-Y701-STAT1 (DDB_G0293846)(1-750): with O4'-phospho-L-tyrosine at 701
  p-Y701-STAT1 (DDB_G0290073)(1-750): with O4'-phospho-L-tyrosine at 701
  p-Y701-STAT1 (DDB_G0279767)(1-750): with O4'-phospho-L-tyrosine at 701
  p-Y701-STAT1:p-Y705-STAT3 = complex of Homologues of p-Y705-STAT3, Homologues of p-Y701-STAT1
Evidence (PubMed): 7701321, 16868551

Genes (7): DDB_G0279767, DDB_G0290073, DDB_G0293846, dstA, dstB, dstC, dstD

These steps make up the pathway: Interleukin-6 signaling
Reactome R-DDI-1059683; GO: interleukin-6-mediated signaling pathway (GO:0070102)

Parent pathway: Interleukin-6 family signaling

Evidence (PubMed): 27016501, 24986424, 20811382, 20410258